Pathway: Phenylalanine, tyrosine and tryptophan biosynthesis - Stutzerimonas decontaminans
KEGG pathway pstu00400
Organism: Stutzerimonas decontaminans (Prokaryotes > Bacteria > other Gammaproteobacteria > Stutzerimonas)
Derived from the reference map by orthology, which does not show that the pathway is active here.
Class: Metabolism > Amino acid metabolism

Shikimate pathway, phosphoenolpyruvate + erythrose-4P => chorismate (module M00022, complete in this genome)
1. Phosphoenolpyruvate + D-Erythrose 4-phosphate => 2-Dehydro-3-deoxy-D-arabino-heptonate 7-phosphate. Phosphoenolpyruvate + D-Erythrose 4-phosphate + H2O <=> 2-Dehydro-3-deoxy-D-arabino-heptonate 7-phosphate + Orthophosphate (R01826, EC 2.5.1.54). Catalysed by 3-deoxy-7-phosphoheptulonate synthase: UIB01_08550, UIB01_11850, UIB01_15425.
2. 2-Dehydro-3-deoxy-D-arabino-heptonate 7-phosphate => 3-Dehydroquinate. 2-Dehydro-3-deoxy-D-arabino-heptonate 7-phosphate <=> 3-Dehydroquinate + Orthophosphate (R03083, EC 4.2.3.4). Catalysed by 3-dehydroquinate synthase: UIB01_18785.
3. 3-Dehydroquinate <=> 3-Dehydroshikimate. 3-Dehydroquinate <=> 3-Dehydroshikimate + H2O (R03084, EC 4.2.1.10). Catalysed by 3-dehydroquinate dehydratase II: UIB01_16870.
4. 3-Dehydroshikimate <=> Shikimate. Shikimate + NADP+ <=> 3-Dehydroshikimate + NADPH + H+ (R02413, EC 1.1.1.25). Catalysed by shikimate dehydrogenase: aroE (UIB01_00140).
5. Shikimate => Shikimate 3-phosphate. ATP + Shikimate <=> ADP + Shikimate 3-phosphate (R02412, EC 2.7.1.71). Catalysed by shikimate kinase: UIB01_18790.
6. Shikimate 3-phosphate <=> 5-O-(1-Carboxyvinyl)-3-phosphoshikimate. Phosphoenolpyruvate + Shikimate 3-phosphate <=> Orthophosphate + 5-O-(1-Carboxyvinyl)-3-phosphoshikimate (R03460, EC 2.5.1.19). Catalysed by cyclohexadieny/prephenate dehydrogenase / 3-phosphoshikimate 1-carboxyvinyltransferase: UIB01_10285.
7. 5-O-(1-Carboxyvinyl)-3-phosphoshikimate => Chorismate. 5-O-(1-Carboxyvinyl)-3-phosphoshikimate <=> Chorismate + Orthophosphate (R01714, EC 4.2.3.5). Catalysed by chorismate synthase: UIB01_09045.

Tryptophan biosynthesis, chorismate => tryptophan (module M00023, complete in this genome)
1. Chorismate => Anthranilate. Chorismate + Ammonia <=> Anthranilate + Pyruvate + H2O (R00985, EC 4.1.3.27). Catalysed by anthranilate synthase component I: UIB01_18460; anthranilate synthase component II: UIB01_18455. Alternatively: Chorismate + L-Glutamine <=> Anthranilate + Pyruvate + L-Glutamate (R00986, EC 4.1.3.27). Catalysed by anthranilate synthase component I: UIB01_18460; anthranilate synthase component II: UIB01_18455.
2. Anthranilate <=> N-(5-Phospho-D-ribosyl)anthranilate. N-(5-Phospho-D-ribosyl)anthranilate + Diphosphate <=> Anthranilate + 5-Phospho-alpha-D-ribose 1-diphosphate (R01073, EC 2.4.2.18). Catalysed by anthranilate phosphoribosyltransferase: trpD (UIB01_18450).
3. N-(5-Phospho-D-ribosyl)anthranilate <=> 1-(2-Carboxyphenylamino)-1-deoxy-D-ribulose 5-phosphate (R03509, EC 5.3.1.24). Catalysed by phosphoribosylanthranilate isomerase: UIB01_13125.
4. 1-(2-Carboxyphenylamino)-1-deoxy-D-ribulose 5-phosphate <=> Indoleglycerol phosphate. 1-(2-Carboxyphenylamino)-1-deoxy-D-ribulose 5-phosphate <=> Indoleglycerol phosphate + CO2 + H2O (R03508, EC 4.1.1.48). Catalysed by indole-3-glycerol phosphate synthase: trpC (UIB01_18445).
5. Indoleglycerol phosphate <=> L-Tryptophan. L-Serine + Indoleglycerol phosphate <=> L-Tryptophan + D-Glyceraldehyde 3-phosphate + H2O (R02722, EC 4.2.1.20). Catalysed by tryptophan synthase alpha chain: trpA (UIB01_00315); tryptophan synthase beta chain: UIB01_00320, UIB01_13335.

Phenylalanine biosynthesis, chorismate => phenylpyruvate => phenylalanine (module M00024, complete in this genome)
1. Chorismate <=> Prephenate (R01715, EC 5.4.99.5). Catalysed by chorismate mutase / prephenate dehydratase: UIB01_10275.
2. Prephenate => Phenylpyruvate. Prephenate <=> Phenylpyruvate + H2O + CO2 (R01373, EC 4.2.1.51). Catalysed by chorismate mutase / prephenate dehydratase: UIB01_10275.
3. Phenylpyruvate <=> L-Phenylalanine. L-Phenylalanine + 2-Oxoglutarate <=> Phenylpyruvate + L-Glutamate (R00694, EC 2.6.1.1, 2.6.1.57, 2.6.1.9). Catalysed by aspartate aminotransferase: UIB01_03440; histidinol-phosphate aminotransferase: UIB01_04710, UIB01_10280; aromatic-amino-acid transaminase: UIB01_06045.

Tyrosine biosynthesis, chorismate => arogenate => tyrosine (module M00040, complete in this genome)
1. Chorismate <=> Prephenate. Reaction R01715 (UIB01_10275), as in step 1 of module M00024.
2. Prephenate => L-Arogenate. Oxaloacetate + L-Arogenate <=> L-Aspartate + Prephenate (R01731, EC 2.6.1.57). Catalysed by aromatic-amino-acid transaminase: UIB01_06045.
3. L-Arogenate => L-Tyrosine. L-Arogenate + NAD+ <=> L-Tyrosine + CO2 + NADH + H+ (R00732, EC 1.3.1.43). Catalysed by cyclohexadieny/prephenate dehydrogenase / 3-phosphoshikimate 1-carboxyvinyltransferase: UIB01_10285.

Tyrosine biosynthesis, chorismate => HPP => tyrosine (module M00025, partly present)
1. Chorismate <=> Prephenate. Reaction R01715 (UIB01_10275), as in step 1 of module M00024.
2. Prephenate <=> 3-(4-Hydroxyphenyl)pyruvate. Prephenate + NAD+ <=> 3-(4-Hydroxyphenyl)pyruvate + CO2 + NADH + H+ (R01728, EC 1.3.1.12). Catalysed by cyclohexadieny/prephenate dehydrogenase / 3-phosphoshikimate 1-carboxyvinyltransferase: UIB01_10285.
3. 3-(4-Hydroxyphenyl)pyruvate <=> L-Tyrosine. L-Tyrosine + 2-Oxoglutarate <=> 3-(4-Hydroxyphenyl)pyruvate + L-Glutamate (R00734, EC 2.6.1.1, 2.6.1.57, 2.6.1.9). Catalysed by aspartate aminotransferase: UIB01_03440; histidinol-phosphate aminotransferase: UIB01_04710, UIB01_10280; aromatic-amino-acid transaminase: UIB01_06045.

Further reactions
  L-Arogenate => L-Phenylalanine. L-Arogenate <=> L-Phenylalanine + H2O + CO2 (R00691, EC 4.2.1.51). Catalysed by chorismate mutase / prephenate dehydratase: UIB01_10275.
  3-Dehydroshikimate => 3,4-Dihydroxybenzoate. 3-Dehydroshikimate <=> 3,4-Dihydroxybenzoate + H2O (R01627, EC 4.2.1.118). Catalysed by 3-dehydroshikimate dehydratase: UIB01_20795.
  Indoleglycerol phosphate <=> Indole. Indoleglycerol phosphate <=> Indole + D-Glyceraldehyde 3-phosphate (R02340, EC 4.2.1.20). Catalysed by tryptophan synthase alpha chain: trpA; tryptophan synthase beta chain: UIB01_00320, UIB01_13335.
  Indole => L-Tryptophan. L-Serine + Indole <=> L-Tryptophan + H2O (R00674, EC 4.2.1.20). Catalysed by tryptophan synthase alpha chain: trpA; tryptophan synthase beta chain: UIB01_00320, UIB01_13335.
  L-Phenylalanine => L-Tyrosine. Tetrahydrobiopterin + L-Phenylalanine + Oxygen <=> Dihydrobiopterin + L-Tyrosine + H2O (R01795, EC 1.14.16.1). Catalysed by phenylalanine-4-hydroxylase: phhA (UIB01_03450).

Modules complete in this genome
  Shikimate pathway, phosphoenolpyruvate + erythrose-4P => chorismate (M00022)
  Tryptophan biosynthesis, chorismate => tryptophan (M00023)
  Phenylalanine biosynthesis, chorismate => phenylpyruvate => phenylalanine (M00024)
  Tyrosine biosynthesis, chorismate => arogenate => tyrosine (M00040)
